Organism: Pseudooceanicola atlanticus. Proteins placed by automatic annotation (unreviewed entries).

Sub-pathway: L-serine from 3-phospho-D-glycerate
Step 1 of 3: phosphoglycerate dehydrogenase (EC 1.1.1.95). Genes: ATO9_06810 (A0A0A0EHW9)
  (2R)-3-phosphoglycerate + NAD(+) = 3-phosphooxypyruvate + NADH + H(+) [RHEA:12641]
Step 2 of 3: phosphoserine transaminase (EC 2.6.1.52). Genes: ATO9_06805 (A0A0A0EKL3)
  O-phospho-L-serine + 2-oxoglutarate = 3-phosphooxypyruvate + L-glutamate [RHEA:14329]
Step 3 of 3: phosphoserine phosphatase (EC 3.1.3.3). Genes: ATO9_06795 (A0A0A0EHC2)
  O-phospho-L-serine + H2O = L-serine + phosphate [RHEA:21208]
  O-phospho-D-serine + H2O = D-serine + phosphate [RHEA:24873]

Pathway: L-serine biosynthesis (amino-acid biosynthesis) in Pseudooceanicola atlanticus.
